Inorganic Ion Transport and Metabolism in Waddlia chondrophila WSU 86 1044
Subsystem of EMBL GEMs Waddlia chondrophila WSU 86 1044, a genome-scale metabolic model of Waddlia chondrophila WSU 86 1044. It holds 21 reactions and 11 genes.
The model file names no subsystems; reactions are grouped by the subsystem or pathway that their identifiers have in BiGG, VMH, KEGG or MetaCyc, so a group may be only a fragment of its pathway.

1. Calcium / sodium antiporter (1:1) (CAt6pp)
   Calcium [cytosol] + Sodium [periplasm] <-> Sodium [cytosol] + Calcium [periplasm]
   Genes: WP_013182770.1 or WP_013182772.1

2. Iron (II) transport via ABC system (periplasm) (FE2abcpp)
   ATP [cytosol] + H2O [cytosol] + Fe2+ [periplasm] -> ADP [cytosol] + Fe2+ [cytosol] + H+ [cytosol] + Phosphate [cytosol]
   Genes: WP_013182700.1

3. Magnesium (Mg+2) ABC transporter (ubtake, periplasm) (MG2uabcpp), EC 3.6.3.2
   ATP [cytosol] + H2O [cytosol] + Magnesium [periplasm] -> ADP [cytosol] + H+ [cytosol] + Magnesium [cytosol] + Phosphate [cytosol]
   Genes: WP_013182033.1

4. Nitrious oxide transport (diffusion) (N2Otpp)
   Nitrous oxide [periplasm] <-> Nitrous oxide [cytosol]
   Genes: none (spontaneous)

5. Sodium transport out via proton antiport (cytoplasm to periplasm) (NAt3pp)
   Sodium [cytosol] + H+ [periplasm] -> H+ [cytosol] + Sodium [periplasm]
   Genes: WP_013181607.1

6. Ammonia reversible transport (periplasm) (NH4tpp)
   Ammonium [periplasm] <-> Ammonium [cytosol]
   Genes: none (spontaneous)

7. NO transport (diffusion) (NOtpp)
   Nitric oxide [periplasm] <-> Nitric oxide [cytosol]
   Genes: none (spontaneous)

8. Phosphate reversible transport via symport (periplasm) (PIt2rpp)
   H+ [periplasm] + Phosphate [periplasm] <-> H+ [cytosol] + Phosphate [cytosol]

9. Sulfate transport in via proton symport (periplasm to cytoplasm) (SO4t2pp)
   H+ [periplasm] + Sulfate [periplasm] -> H+ [cytosol] + Sulfate [cytosol]
   Genes: WP_013181341.1

10. Cadmium (Cd+2) ABC transporter (periplasm) (CD2abcpp), EC 3.6.3.46
   ATP [cytosol] + Cadmium [cytosol] + H2O [cytosol] -> ADP [cytosol] + H+ [cytosol] + Phosphate [cytosol] + Cadmium [periplasm]
   Genes: WP_013181829.1 or WP_013182685.1

11. Cadmium (+2) transport in via permease (no H+) (CD2tpp)
   Cadmium [periplasm] -> Cadmium [cytosol]

12. Cobalt (Co+2) ABC transporter (periplasm) (COBALT2abcpp)
   ATP [cytosol] + Co2+ [cytosol] + H2O [cytosol] -> ADP [cytosol] + H+ [cytosol] + Phosphate [cytosol] + Co2+ [periplasm]
   Genes: WP_013181829.1 or WP_013182685.1

13. Cobalt transport in via permease (no H+) (COBALT2tpp)
   Co2+ [periplasm] -> Co2+ [cytosol]

14. Copper (Cu+2) ABC transporter (periplasm) (CU2abcpp), EC 3.6.3.4
   ATP [cytosol] + Cu2+ [cytosol] + H2O [cytosol] -> ADP [cytosol] + H+ [cytosol] + Phosphate [cytosol] + Cu2+ [periplasm]
   Genes: WP_013181829.1 or WP_013182685.1

15. Copper transport in via permease (no H+) (CU2tpp)
   Cu2+ [periplasm] -> Cu2+ [cytosol]

16. Potassium transport in via proton symport (periplasm) (Kt2pp)
   H+ [periplasm] + Potassium [periplasm] -> H+ [cytosol] + Potassium [cytosol]
   Genes: WP_013182894.1 or (WP_013182893.1 and WP_013182894.1)

17. Potassium transport out via proton antiport (periplasm) (Kt3pp)
   Potassium [cytosol] + H+ [periplasm] -> H+ [cytosol] + Potassium [periplasm]
   Genes: WP_013181315.1

18. Nickle (Ni+2) ABC transporter (periplasm) (NI2abcpp), EC 3.6.3.24
   ATP [cytosol] + H2O [cytosol] + Nickel [cytosol] -> ADP [cytosol] + H+ [cytosol] + Phosphate [cytosol] + Nickel [periplasm]
   Genes: WP_013181829.1 or WP_013182685.1

19. Nickel (+2) transport in via permease (no H+) (NI2tpp)
   Nickel [periplasm] -> Nickel [cytosol]

20. Zinc (Zn+2) ABC transporter, efflux (periplasm) (ZN2abcpp), EC 3.6.3.5
   ATP [cytosol] + H2O [cytosol] + Zinc [cytosol] -> ADP [cytosol] + H+ [cytosol] + Phosphate [cytosol] + Zinc [periplasm]
   Genes: WP_013181829.1 or WP_013182685.1

21. Zinc transport in via permease (no H+) (ZN2tpp)
   Zinc [periplasm] -> Zinc [cytosol]